A KEGG organism pathway
Organism: Massilia litorea (Prokaryotes > Bacteria > Betaproteobacteria > Massilia)
Projected from a reference pathway through KEGG orthologs, so not all of it need apply to this organism.

Reaction sequence 1:
1. alpha-D-Glucose => alpha-D-Glucose 6-phosphate. ATP + alpha-D-Glucose <=> ADP + alpha-D-Glucose 6-phosphate (R01786, EC 2.7.1.2). Catalysed by glucokinase: LPB04_00310, LPB04_10125, LPB04_10165.
2. alpha-D-Glucose 6-phosphate <=> D-Fructose 6-phosphate (R13199, EC 5.3.1.9). Catalysed by glucose-6-phosphate isomerase: pgi (LPB04_11420).
3. D-Fructose 6-phosphate => D-Fructose 1,6-bisphosphate. ATP + D-Fructose 6-phosphate <=> ADP + D-Fructose 1,6-bisphosphate (R00756, EC 2.7.1.11). Catalysed by ATP-dependent phosphofructokinase / diphosphate-dependent phosphofructokinase: LPB04_08035, LPB04_18375.
4. D-Fructose 1,6-bisphosphate <=> Glycerone phosphate + D-Glyceraldehyde 3-phosphate (R01068, EC 4.1.2.13). Catalysed by fructose-bisphosphate aldolase, class II: LPB04_08170.
5. Glycerone phosphate <=> D-Glyceraldehyde 3-phosphate. D-Glyceraldehyde 3-phosphate <=> Glycerone phosphate (R01015, EC 5.3.1.1). Catalysed by triosephosphate isomerase (TIM): LPB04_13260.
6. D-Glyceraldehyde 3-phosphate <=> 3-Phospho-D-glyceroyl phosphate. D-Glyceraldehyde 3-phosphate + Orthophosphate + NAD+ <=> 3-Phospho-D-glyceroyl phosphate + NADH + H+ (R01061, EC 1.2.1.12). Catalysed by glyceraldehyde 3-phosphate dehydrogenase (phosphorylating): gap (LPB04_00395).
7. 3-Phospho-D-glyceroyl phosphate <=> 3-Phospho-D-glycerate. ATP + 3-Phospho-D-glycerate <=> ADP + 3-Phospho-D-glyceroyl phosphate (R01512, EC 2.7.2.3). Catalysed by phosphoglycerate kinase: LPB04_08160.
8. 3-Phospho-D-glycerate <=> 2-Phospho-D-glycerate. 2-Phospho-D-glycerate <=> 3-Phospho-D-glycerate (R01518, EC 5.4.2.11). Catalysed by 2,3-bisphosphoglycerate-dependent phosphoglycerate mutase: gpmA (LPB04_06985); 2,3-bisphosphoglycerate-dependent phosphoglycerate mutase: LPB04_02050.
9. 2-Phospho-D-glycerate <=> Phosphoenolpyruvate. 2-Phospho-D-glycerate <=> Phosphoenolpyruvate + H2O (R00658, EC 4.2.1.11). Catalysed by enolase 1/2/3: eno (LPB04_11885).
10. Phosphoenolpyruvate => Pyruvate. ATP + Pyruvate <=> ADP + Phosphoenolpyruvate (R00200, EC 2.7.1.40). Catalysed by pyruvate kinase: pyk (LPB04_08165), pyk (LPB04_14575).

Reaction sequence 2:
1. Oxaloacetate => Phosphoenolpyruvate. GTP + Oxaloacetate <=> GDP + Phosphoenolpyruvate + CO2 (R00431, EC 4.1.1.32). Catalysed by phosphoenolpyruvate carboxykinase (GTP): LPB04_04990. Alternatively: ITP + Oxaloacetate <=> IDP + Phosphoenolpyruvate + CO2 (R00726, EC 4.1.1.32). Catalysed by phosphoenolpyruvate carboxykinase (GTP): LPB04_04990.
2. Phosphoenolpyruvate <=> 2-Phospho-D-glycerate. Reaction R00658 (eno), as in step 9 of reaction sequence 1.
3. 2-Phospho-D-glycerate <=> 3-Phospho-D-glycerate. Reaction R01518 (gpmA, LPB04_02050), as in step 8 of reaction sequence 1.
4. 3-Phospho-D-glycerate <=> 3-Phospho-D-glyceroyl phosphate. Reaction R01512 (LPB04_08160), as in step 7 of reaction sequence 1.
5. 3-Phospho-D-glyceroyl phosphate <=> D-Glyceraldehyde 3-phosphate. Reaction R01061 (gap), as in step 6 of reaction sequence 1.
6. D-Glyceraldehyde 3-phosphate <=> Glycerone phosphate. Reaction R01015 (LPB04_13260), as in step 5 of reaction sequence 1.
7. Glycerone phosphate + D-Glyceraldehyde 3-phosphate <=> D-Fructose 1,6-bisphosphate. Reaction R01068 (LPB04_08170), as in step 4 of reaction sequence 1.
8. D-Fructose 1,6-bisphosphate => D-Fructose 6-phosphate. D-Fructose 1,6-bisphosphate + H2O <=> D-Fructose 6-phosphate + Orthophosphate (R00762, EC 3.1.3.11). Catalysed by fructose-1,6-bisphosphatase I: LPB04_09865.

Reaction sequence 3:
1. Pyruvate + Thiamin diphosphate => 2-(alpha-Hydroxyethyl)thiamine diphosphate. Pyruvate + Thiamin diphosphate <=> 2-(alpha-Hydroxyethyl)thiamine diphosphate + CO2 (R00014, EC 1.2.4.1). Catalysed by pyruvate dehydrogenase E1 component: aceE (LPB04_10315).
2. 2-(alpha-Hydroxyethyl)thiamine diphosphate + Enzyme N6-(lipoyl)lysine <=> [Dihydrolipoyllysine-residue acetyltransferase] S-acetyldihydrolipoyllysine + Thiamin diphosphate (R03270, EC 1.2.4.1). Catalysed by pyruvate dehydrogenase E1 component: aceE.
3. [Dihydrolipoyllysine-residue acetyltransferase] S-acetyldihydrolipoyllysine <=> Acetyl-CoA + Enzyme N6-(dihydrolipoyl)lysine. Acetyl-CoA + Enzyme N6-(dihydrolipoyl)lysine <=> CoA + [Dihydrolipoyllysine-residue acetyltransferase] S-acetyldihydrolipoyllysine (R02569, EC 2.3.1.12). Catalysed by pyruvate dehydrogenase E2 component (dihydrolipoyllysine-residue acetyltransferase): aceF (LPB04_10320).
* Alternative to steps 1-3: Pyruvate => Acetyl-CoA. Pyruvate + CoA + NAD+ <=> Acetyl-CoA + CO2 + NADH + H+ (R00209, EC 1.2.1.104). Catalysed by pyruvate dehydrogenase E1 component: aceE; dihydrolipoyl dehydrogenase: LPB04_05110, lpdA (LPB04_10325), lpdA (LPB04_12650), lpdA (LPB04_17295); pyruvate dehydrogenase E2 component (dihydrolipoyllysine-residue acetyltransferase): aceF.
4. Enzyme N6-(dihydrolipoyl)lysine <=> Enzyme N6-(lipoyl)lysine. Enzyme N6-(dihydrolipoyl)lysine + NAD+ <=> Enzyme N6-(lipoyl)lysine + NADH + H+ (R07618, EC 1.8.1.4). Catalysed by dihydrolipoyl dehydrogenase: LPB04_05110, lpdA.

Further reactions:
* alpha-D-Glucose <=> beta-D-Glucose (R01602, EC 5.1.3.3). Catalysed by aldose 1-epimerase: LPB04_16895, LPB04_23075.
* beta-D-Glucose => beta-D-Glucose 6-phosphate. ATP + beta-D-Glucose <=> ADP + beta-D-Glucose 6-phosphate (R01600, EC 2.7.1.2). Catalysed by glucokinase: LPB04_00310, LPB04_10125, LPB04_10165.
* alpha-D-Glucose 6-phosphate <=> beta-D-Glucose 6-phosphate (R02739, EC 5.1.3.15, 5.3.1.9). Catalysed by glucose-6-phosphate 1-epimerase: LPB04_09320; glucose-6-phosphate isomerase: pgi.
* alpha-D-Glucose 6-phosphate <=> beta-D-Fructose 6-phosphate (R02740, EC 5.3.1.9). Catalysed by glucose-6-phosphate isomerase: pgi.
* D-Fructose 6-phosphate <=> D-Fructose 1,6-bisphosphate. Diphosphate + D-Fructose 6-phosphate <=> Orthophosphate + D-Fructose 1,6-bisphosphate (R00764, EC 2.7.1.90). Catalysed by ATP-dependent phosphofructokinase / diphosphate-dependent phosphofructokinase: LPB04_08035, LPB04_18375.
* Pyruvate <=> Phosphoenolpyruvate. ATP + Pyruvate + H2O <=> AMP + Phosphoenolpyruvate + Orthophosphate (R00199, EC 2.7.9.2). Catalysed by pyruvate, water dikinase: ppsA (LPB04_15930).
* Acetate => Acetyl-CoA. ATP + Acetate + CoA <=> AMP + Diphosphate + Acetyl-CoA (R00235, EC 6.2.1.1). Catalysed by acetyl-CoA synthetase: LPB04_14890, acs (LPB04_23205).
* Acetaldehyde <=> Acetate. Acetaldehyde + NAD+ + H2O <=> Acetate + NADH + H+ (R00710, EC 1.2.1.3). Catalysed by aldehyde dehydrogenase (NAD+): LPB04_00815, LPB04_23690.
* Acetaldehyde <=> Acetate. Acetaldehyde + NADP+ + H2O <=> Acetate + NADPH + H+ (R00711, EC 1.2.1.-). Catalysed by aldehyde dehydrogenase: LPB04_04505.
* Ethanol <=> Acetaldehyde. Ethanol + NADP+ <=> Acetaldehyde + NADPH + H+ (R00746, EC 1.1.1.2). Catalysed by alcohol dehydrogenase (NADP+): LPB04_14380.
* Ethanol <=> Acetaldehyde. Ethanol + NAD+ <=> Acetaldehyde + NADH + H+ (R00754, EC 1.1.1.1). Catalysed by S-(hydroxymethyl)glutathione dehydrogenase / alcohol dehydrogenase: LPB04_01960, LPB04_04585.
* D-Glucose 1-phosphate <=> alpha-D-Glucose 6-phosphate (R00959, EC 5.4.2.2). Catalysed by phosphoglucomutase: LPB04_10105; phosphomannomutase / phosphoglucomutase: LPB04_09150.

Compounds on the reference map, across all species:
Pyruvate; Acetyl-CoA; D-Glucose; Acetate; Oxaloacetate; Thiamin diphosphate; Phosphoenolpyruvate; Acetaldehyde; D-Fructose 6-phosphate; D-Glucose 1-phosphate; Glycerone phosphate; D-Glyceraldehyde 3-phosphate; (S)-Lactate; 3-Phospho-D-glycerate; beta-D-Glucose; 3-Phospho-D-glyceroyl phosphate; alpha-D-Glucose; D-Fructose 1,6-bisphosphate; Ethanol; 2-Phospho-D-glycerate; alpha-D-Glucose 6-phosphate; 2,3-Bisphospho-D-glycerate; beta-D-Glucose 6-phosphate; Salicin; 2-(alpha-Hydroxyethyl)thiamine diphosphate; Arbutin; Arbutin 6-phosphate; Salicin 6-phosphate; Enzyme N6-(lipoyl)lysine; Enzyme N6-(dihydrolipoyl)lysine; [Dihydrolipoyllysine-residue acetyltransferase] S-acetyldihydrolipoyllysine

The pathway described above: Glycolysis / Gluconeogenesis - Massilia litorea
KEGG pathway mlir00010
Class: Metabolism > Carbohydrate metabolism

Glycolysis is the process of converting glucose into pyruvate and generating small amounts of ATP (energy) and NADH (reducing power). It is a central pathway that produces important precursor metabolites: six-carbon compounds of glucose-6P and fructose-6P and three-carbon compounds of glycerone-P, glyceraldehyde-3P, glycerate-3P, phosphoenolpyruvate, and pyruvate. Acetyl-CoA, another important precursor metabolite, is produced by oxidative decarboxylation of pyruvate. When the enzyme genes of this pathway are examined in completely sequenced genomes, the reaction steps of three-carbon compounds from glycerone-P to pyruvate form a conserved core module, which is found in almost all organisms and which sometimes contains operon structures in bacterial genomes. Gluconeogenesis is a synthesis pathway of glucose from noncarbohydrate precursors. It is essentially a reversal of glycolysis with minor variations of alternative paths.

Modules complete in this genome:
* Glycolysis, core module involving three-carbon compounds (M00002)
* Gluconeogenesis, oxaloacetate => fructose-6P (M00003)
* Glycolysis (Embden-Meyerhof pathway), glucose => pyruvate (M00001)
* Pyruvate oxidation, pyruvate => acetyl-CoA (M00307)

Related pathways:
* Citrate cycle (TCA cycle); Pentose phosphate pathway; Starch and sucrose metabolism; Pyruvate metabolism; Propanoate metabolism; Carbon fixation by Calvin cycle
